EMBL GEMs Vitreoscilla filiformis ATCC 15551: Lipopolysaccharide Biosynthesis / Recycling
Organism: Vitreoscilla filiformis ATCC 15551
32 reactions and 25 genes.
The model file names no subsystems; reactions are grouped by the subsystem or pathway that their identifiers have in BiGG, VMH, KEGG or MetaCyc, so a group may be only a fragment of its pathway.

- D-Arabinose 5-phosphate + H2O + Phosphoenolpyruvate => 3-Deoxy-D-manno-octulosonate 8-phosphate + Phosphate in the cytosol. 3-deoxy -D-manno-octulosonic -acid 8-phosphate synthase (EC 2.5.1.55), encoded by WP_089417103.1.
- H2O + 3-Deoxy-D-manno-octulosonate 8-phosphate => 3-Deoxy-D-manno-2-octulosonate + Phosphate in the cytosol. 3-deoxy-manno-octulosonate-8-phosphatase (EC 3.1.3.45), encoded by WP_089417969.1.
- CTP + 3-Deoxy-D-manno-2-octulosonate => CMP-3-deoxy-D-manno-octulosonate + Diphosphate in the cytosol. 3-deoxy-manno-octulosonate cytidylyltransferase (EC 2.7.7.38), encoded by WP_089418072.1.
- CMP-3-deoxy-D-manno-octulosonate + 2,3,2'3'-Tetrakis(beta-hydroxymyristoyl)-D-glucosaminyl-1,6-beta-D-glucosamine 1,4'-bisphosphate => CMP + H+ + KDO-lipid IV(A) in the cytosol. 3-deoxy-D-manno-octulosonic acid transferase (EC 2.4.99.12), encoded by WP_089418182.1.
- CMP-3-deoxy-D-manno-octulosonate + KDO-lipid IV(A) => CMP + H+ + KDO(2)-lipid IV(A) in the cytosol. 3-deoxy-D-manno-octulosonic acid transferase (EC 2.4.99.13), encoded by WP_089418182.1.
- Dodecanoyl-ACP (n-C12:0ACP) + KDO(2)-lipid IV(A) => Acyl carrier protein + KDO(2)-lipid IV(A) with laurate in the cytosol. Endotoxin Synthesis (lauroyl transferase) (EC 2.3.1.241), encoded by WP_089415919.1.
- (R)-3-Hydroxytetradecanoyl-[acyl-carrier protein] + UDP-N-acetyl-D-glucosamine <=> Acyl carrier protein + UDP-3-O-(3-hydroxytetradecanoyl)-N-acetylglucosamine in the cytosol. UDP-N-acetylglucosamine acyltransferase (EC 2.3.1.129), encoded by WP_089417049.1 or (WP_089415624.1 and WP_089417049.1).
- H2O + UDP-3-O-(3-hydroxytetradecanoyl)-N-acetylglucosamine => Acetate + UDP-3-O-(3-hydroxytetradecanoyl)-D-glucosamine in the cytosol. UDP-3-O-acetylglucosamine deacetylase (EC 3.5.1.108), encoded by WP_089415671.1.
- (R)-3-Hydroxytetradecanoyl-[acyl-carrier protein] + UDP-3-O-(3-hydroxytetradecanoyl)-D-glucosamine => Acyl carrier protein + H+ + UDP-2,3-bis(3-hydroxytetradecanoyl)glucosamine in the cytosol. UDP-3-O-(3-hydroxymyristoyl)glucosamine acyltransferase (EC 2.3.1.191), encoded by WP_089418117.1.
- 2,3-Bis(3-hydroxytetradecanoyl)-beta-D-glucosaminyl 1-phosphate + UDP-2,3-bis(3-hydroxytetradecanoyl)glucosamine => H+ + Lipid A Disaccharide + UDP in the cytosol. Lipid A disaccaride synthase (EC 2.4.1.182), encoded by WP_089418116.1.
- ATP + Lipid A Disaccharide => ADP + H+ + 2,3,2'3'-Tetrakis(beta-hydroxymyristoyl)-D-glucosaminyl-1,6-beta-D-glucosamine 1,4'-bisphosphate in the cytosol. Tetraacyldisaccharide 4'kinase (EC 2.7.1.130), encoded by WP_089416711.1.
- H2O + UDP-2,3-bis(3-hydroxytetradecanoyl)glucosamine => 2 H+ + 2,3-Bis(3-hydroxytetradecanoyl)-beta-D-glucosaminyl 1-phosphate + UMP in the cytosol. UDP-sugar hydrolase (EC 3.6.1.54), encoded by WP_089415452.1 or WP_089416965.1.
- KDO(2)-lipid IV(A) with laurate + Myristoyl-ACP (n-C14:0ACP) => Acyl carrier protein + KDO(2)-lipid (A) in the cytosol. Endotoxin Synthesis (myristoyl transferase) (EC 2.3.1.243), no gene assigned.
- ADP-L-glycero-D-manno-heptose + KDO(2)-lipid (A) => ADP + H+ + Heptosyl-kdo2-lipidA in the cytosol. Heptosyltransferase I (LPS core synthesis) (EC 2.4), encoded by WP_089418131.1.
- ADP-L-glycero-D-manno-heptose + Heptosyl-kdo2-lipidA => ADP + H+ + Heptosyl-heptosyl-kdo2-lipidA in the cytosol. Heptosyltransferase II (LPS core synthesis) (EC 2), encoded by WP_089417147.1.
- Heptosyl-heptosyl-kdo2-lipidA + UDPglucose => H+ + UDP + Glucosyl-heptosyl-heptosyl-kdo2-lipidA in the cytosol. Glucosyltransferase (LPS core synthesis) (glucosyl-(1->4Hep1)-heptosyl-(1->3)-heptosyl-(1->5)-kdo2-lipidA), no gene assigned.
- ADP-L-glycero-D-manno-heptose + Glucosyl-heptosyl-heptosyl-kdo2-lipidA => ADP + H+ + Heptosyl-glucosyl-heptosyl-heptosyl-kdo2-lipidA in the cytosol. Heptosyltransferase (LPS core synthesis) (heptosyl-(1->3Hep2)-glucosyl-(1->4Hep1)-heptosyl-(1->3)-heptosyl-(1->5)-kdo2-lipidA), no gene assigned.
- ATP [cytosol] + H2O [cytosol] + Heptosyl-glucosyl-heptosyl-heptosyl-kdo2-lipidA [cytosol] => ADP [cytosol] + H+ [cytosol] + Phosphate [cytosol] + Heptosyl-glucosyl-heptosyl-heptosyl-kdo2-lipidA [periplasm]. Geobacter metallireucens modelified lipid A transport via ABC system (periplasm), encoded by WP_089418196.1.
- Undecaprenyl phosphate-4-amino-4-deoxy-L-arabinose + Heptosyl-glucosyl-heptosyl-heptosyl-kdo2-lipidA => Undecaprenyl phosphate + 4-Amino-4-deoxy-L-arabinose modified core oligosaccharide lipid A (G. metallireducens, variant 1) in the periplasm. 4-amino-4-deoxy-L-arabinotransferase (LPS lipid A modification, periplasmic face of membrane)), no gene assigned.
- ATP [cytosol] + H2O [cytosol] + 4-Amino-4-deoxy-L-arabinose modified core oligosaccharide lipid A (G. metallireducens, variant 1) [periplasm] => ADP [cytosol] + H+ [cytosol] + Phosphate [cytosol] + 4-Amino-4-deoxy-L-arabinose modified core oligosaccharide lipid A (G. metallireducens, variant 1) [extracellular space]. G. metallireducens core lipid A transport via ABC system (periplasm to extracellular), no gene assigned.
- Undecaprenyl phosphate [periplasm] => Undecaprenyl phosphate [cytosol]. Undecaprenyl phosphate transport (cytoplasm to periplasm), no gene assigned.
- ATP [cytosol] + H2O [cytosol] + KDO(2)-lipid (A) [cytosol] => ADP [cytosol] + H+ [cytosol] + Phosphate [cytosol] + KDO(2)-lipid (A) [periplasm]. Lipid A transport via ABC system (periplasm), encoded by WP_089417150.1 or WP_089418196.1.
- KDO(2)-lipid (A) + Phosphatidylethanolamine (dihexadec-9enoyl, n-C16:1) => 1,2-Diacyl-sn-glycerol (dihexadec-9-enoyl, n-C16:1) + Phosphoethanolamine KDO(2)-lipid (A) in the periplasm. Phosphoethanolamine transferase (c-C16:1), encoded by WP_089416100.1.
- Phosphoethanolamine KDO(2)-lipid (A) [periplasm] => Phosphoethanolamine KDO(2)-lipid (A) [extracellular space]. Phosphoethanolamine lipid A transport via vector (periplasm to extracellular), no gene assigned.
- Sedoheptulose 7-phosphate => D-Glycero-D-manno-heptose 7-phosphate in the cytosol. Sedoheptulose 7-phosphate isomerase (EC 5.3.1.28), encoded by WP_089415472.1 or WP_089417144.1.
- ATP + D-Glycero-D-manno-heptose 7-phosphate => ADP + D-Glycero-D-manno-heptose 1,7-bisphosphate + H+ in the cytosol. D-glycero-D-manno-heptose 7-phosphate kinase, encoded by WP_089416607.1 or WP_089417145.1 or WP_089417149.1.
- D-Glycero-D-manno-heptose 1,7-bisphosphate + H2O => D-Glycero-D-manno-heptose 1-phosphate + Phosphate in the cytosol. D-glycero-D-manno-heptose 1,7-bisphosphate phosphatase, encoded by WP_089418130.1.
- ATP + D-Glycero-D-manno-heptose 1-phosphate + H+ => ADP-D-glycero-D-manno-heptose + Diphosphate in the cytosol. D-glycero-D-manno-hepose 1-phosphate adenyltransferase (EC 2.7.7.70), encoded by WP_089416607.1 or WP_089417145.1 or WP_089417149.1.
- ADP-D-glycero-D-manno-heptose => ADP-L-glycero-D-manno-heptose in the cytosol. ADP-D-glycero-D-manno-heptose epimerase (EC 5.1.3.20), no gene assigned.
- NAD+ + UDP-D-glucuronate => CO2 + NADH + UDP-4-keto-pyranose in the cytosol. UDP-glucuronate C-4'' decarboxylase (EC 1.1.1.305), no gene assigned.
- L-Glutamate + UDP-4-keto-pyranose <=> 2-Oxoglutarate + Uridine 5''-diphospho-{beta}-4-deoxy-4-amino-L-arabinose in the cytosol. UDP-4''-ketopentose:UDP-4-amino-4-deoxy-L-arabinose aminotransferase (EC 2.6.1.87), encoded by WP_089415666.1.
- Undecaprenyl phosphate-4-amino-4-deoxy-L-arabinose [cytosol] => Undecaprenyl phosphate-4-amino-4-deoxy-L-arabinose [periplasm]. Transport (cytoplasm to periplasm), no gene assigned.